Pathway: Lipopolysaccharide biosynthesis - Arachis hypogaea (peanut)
KEGG pathway ahf00540
Organism: Arachis hypogaea (peanut) (Eukaryotes > Plants > Eudicots > Pea family)
Genes are placed on KEGG's reference pathway by orthology. The organism may not use every step.
Class: Metabolism > Glycan biosynthesis and metabolism

KDO2-lipid A biosynthesis, Raetz pathway, LpxL-LpxM type (module M00060, partly present):
(1) UDP-N-acetyl-alpha-D-glucosamine => UDP-3-O-(3-hydroxytetradecanoyl)-N-acetylglucosamine. (3R)-3-Hydroxytetradecanoyl-[acyl-carrier protein] + UDP-N-acetyl-alpha-D-glucosamine <=> Acyl-carrier protein + UDP-3-O-(3-hydroxytetradecanoyl)-N-acetylglucosamine (R04567, EC 2.3.1.129). Catalysed by UDP-N-acetylglucosamine acyltransferase: 112751336, 112802021.
(2) UDP-3-O-(3-hydroxytetradecanoyl)-N-acetylglucosamine => UDP-3-O-(3-hydroxytetradecanoyl)-D-glucosamine. UDP-3-O-(3-hydroxytetradecanoyl)-N-acetylglucosamine + H2O <=> UDP-3-O-(3-hydroxytetradecanoyl)-D-glucosamine + Acetate (R04587, EC 3.5.1.108). Catalysed by UDP-3-O-[3-hydroxymyristoyl] N-acetylglucosamine deacetylase: 112755485, 112755627.
(3) UDP-3-O-(3-hydroxytetradecanoyl)-D-glucosamine => UDP-2,3-bis(3-hydroxytetradecanoyl)glucosamine. UDP-3-O-(3-hydroxytetradecanoyl)-D-glucosamine + (3R)-3-Hydroxytetradecanoyl-[acyl-carrier protein] <=> UDP-2,3-bis(3-hydroxytetradecanoyl)glucosamine + Acyl-carrier protein (R04550, EC 2.3.1.191). Catalysed by UDP-3-O-[3-hydroxymyristoyl] glucosamine N-acyltransferase: 112709172, 112722632.
(4) UDP-2,3-bis(3-hydroxytetradecanoyl)glucosamine => Lipid X. Reaction R04549. No gene is listed for this step.
(5) UDP-2,3-bis(3-hydroxytetradecanoyl)glucosamine + Lipid X => Lipid A disaccharide. UDP-2,3-bis(3-hydroxytetradecanoyl)glucosamine + Lipid X <=> UDP + Lipid A disaccharide (R04606, EC 2.4.1.182). Catalysed by lipid-A-disaccharide synthase: 112710371, 112776337.
(6) Lipid A disaccharide => 2,3,2'3'-Tetrakis(3-hydroxytetradecanoyl)-D-glucosaminyl-1,6-beta-D-glucosamine 1,4'-bisphosphate. ATP + Lipid A disaccharide <=> ADP + 2,3,2'3'-Tetrakis(3-hydroxytetradecanoyl)-D-glucosaminyl-1,6-beta-D-glucosamine 1,4'-bisphosphate (R04657, EC 2.7.1.130). Catalysed by tetraacyldisaccharide 4'-kinase: 112720265, 112790024.
(7) 2,3,2'3'-Tetrakis(3-hydroxytetradecanoyl)-D-glucosaminyl-1,6-beta-D-glucosamine 1,4'-bisphosphate => 3-Deoxy-D-manno-octulosonyl-lipid IV(A). 2,3,2'3'-Tetrakis(3-hydroxytetradecanoyl)-D-glucosaminyl-1,6-beta-D-glucosamine 1,4'-bisphosphate + CMP-3-deoxy-D-manno-octulosonate <=> 3-Deoxy-D-manno-octulosonyl-lipid IV(A) + CMP (R04658, EC 2.4.99.12). Catalysed by 3-deoxy-D-manno-octulosonic-acid transferase: 112728882, 112759012.
(8) 3-Deoxy-D-manno-octulosonyl-lipid IV(A) => KDO2-lipid IVA. 3-Deoxy-D-manno-octulosonyl-lipid IV(A) + CMP-3-deoxy-D-manno-octulosonate <=> KDO2-lipid IVA + CMP (R05074, EC 2.4.99.13). Catalysed by 3-deoxy-D-manno-octulosonic-acid transferase: 112728882, 112759012.
(9) KDO2-lipid IVA => Lauroyl-KDO2-lipid IV(A). Reaction R05146. No gene is listed for this step.
(10) Lauroyl-KDO2-lipid IV(A) => KDO2-lipid A. Reaction R05075. No gene is listed for this step.

Further reactions:
* 3-Deoxy-D-manno-octulosonyl-lipid IV(A) + CMP-3-deoxy-D-manno-octulosonate <=> Di[3-deoxy-D-manno-octulosonyl]-lipid IV(A) + CMP (R06285, EC 2.4.99.13). Catalysed by 3-deoxy-D-manno-octulosonic-acid transferase: 112728882, 112759012.
